Hexose metabolism in Paraburkholderia silviterrae

Class: Carbohydrate metabolism. Proteins placed by automatic annotation (unreviewed entries).

Member: aldose 1-epimerase (EC 5.1.3.3). Genes: EYW47_13555 (A0A4R5MAJ6)
  alpha-D-glucose = beta-D-glucose [RHEA:10264]
